Peptidoglycan biosynthesis in Actinomyces glycerinitolerans

Class: Cell wall biogenesis. Proteins placed by automatic annotation (unreviewed entries).

Member: D-alanine--D-alanine ligase (EC 6.3.2.4). Genes: ddl (ACGLYG10_0280, A0A1M4RVR6), ddl (ACGLYG10_2867, A0A1M4S312)
  2 D-alanine + ATP = D-alanyl-D-alanine + ADP + phosphate + H(+) [RHEA:11224]
Member: UDP-N-acetylmuramate dehydrogenase (EC 1.3.1.98). Genes: murB (ACGLYG10_0534, A0A1M4RWI0)
  UDP-N-acetyl-alpha-D-muramate + NADP(+) = UDP-N-acetyl-3-O-(1-carboxyvinyl)-alpha-D-glucosamine + NADPH + H(+) [RHEA:12248]
Member: glutamate racemase (EC 5.1.1.3). Genes: murI (ACGLYG10_1807, A0A1M4S029)
  L-glutamate = D-glutamate [RHEA:12813]
Member: UDP-N-acetylmuramoyl-L-alanine--D-glutamate ligase (EC 6.3.2.9). Genes: murD (ACGLYG10_2717, A0A1M4S2J6)
  UDP-N-acetyl-alpha-D-muramoyl-L-alanine + D-glutamate + ATP = UDP-N-acetyl-alpha-D-muramoyl-L-alanyl-D-glutamate + ADP + phosphate + H(+) [RHEA:16429]
Member: UDP-N-acetylglucosamine 1-carboxyvinyltransferase (EC 2.5.1.7). Genes: murA (ACGLYG10_0284, A0A1M4RVS3)
  phosphoenolpyruvate + UDP-N-acetyl-alpha-D-glucosamine = UDP-N-acetyl-3-O-(1-carboxyvinyl)-alpha-D-glucosamine + phosphate [RHEA:18681]
Member: UDP-N-acetylmuramate--L-alanine ligase (EC 6.3.2.8). Genes: murC (ACGLYG10_2720, A0A1M4S2T5)
  UDP-N-acetyl-alpha-D-muramate + L-alanine + ATP = UDP-N-acetyl-alpha-D-muramoyl-L-alanine + ADP + phosphate + H(+) [RHEA:23372]
Member: UDP-N-acetylmuramoyl-tripeptide--D-alanyl-D-alanine ligase (EC 6.3.2.10). Genes: murF (ACGLYG10_2715, A0A1M4S2K4)
  D-alanyl-D-alanine + UDP-N-acetyl-alpha-D-muramoyl-L-alanyl-gamma-D-glutamyl-meso-2,6-diaminopimelate + ATP = UDP-N-acetyl-alpha-D-muramoyl-L-alanyl-gamma-D-glutamyl-meso-2,6-diaminopimeloyl-D-alanyl-D-alanine + ADP + phosphate + H(+) [RHEA:28374]
Member: phospho-N-acetylmuramoyl-pentapeptide-transferase (EC 2.7.8.13). Genes: mraY (ACGLYG10_2716, A0A1M4S2L8)
  UDP-N-acetyl-alpha-D-muramoyl-L-alanyl-gamma-D-glutamyl-meso-2,6-diaminopimeloyl-D-alanyl-D-alanine + di-trans,octa-cis-undecaprenyl phosphate = di-trans,octa-cis-undecaprenyl diphospho-N-acetyl-alpha-D-muramoyl-L-alanyl-D-glutamyl-meso-2,6-diaminopimeloyl-D-alanyl-D-alanine + UMP [RHEA:28386]
Member: undecaprenyldiphospho-muramoylpentapeptide beta-N-acetylglucosaminyltransferase (EC 2.4.1.227). Genes: murG (ACGLYG10_2719, A0A1M4S2R3)
  di-trans,octa-cis-undecaprenyl diphospho-N-acetyl-alpha-D-muramoyl-L-alanyl-D-glutamyl-meso-2,6-diaminopimeloyl-D-alanyl-D-alanine + UDP-N-acetyl-alpha-D-glucosamine = di-trans,octa-cis-undecaprenyl diphospho-[N-acetyl-alpha-D-glucosaminyl-(1->4)]-N-acetyl-alpha-D-muramoyl-L-alanyl-D-glutamyl-meso-2,6-diaminopimeloyl-D-alanyl-D-alanine + UDP + H(+) [RHEA:31227]
Member: lipid II isoglutaminyl synthase (glutamine-hydrolyzing) (EC 6.3.5.13); glutaminase (EC 3.5.1.2). Genes: gatD (ACGLYG10_3074, A0A1M4S3S1)
  beta-D-GlcNAc-(1->4)-Mur2Ac(oyl-L-Ala-gamma-D-Glu-L-Lys-D-Ala-D-Ala)-di-trans,octa-cis-undecaprenyl diphosphate + L-glutamine + ATP + H2O = beta-D-GlcNAc-(1->4)-Mur2Ac(oyl-L-Ala-D-isoglutaminyl-L-Lys-D-Ala-D-Ala)-di-trans,octa-cis-undecaprenyl diphosphate + L-glutamate + ADP + phosphate + H(+) [RHEA:57928]
  L-glutamine + H2O = L-glutamate + NH4(+) [RHEA:15889]
Member: lipid II isoglutaminyl synthase (glutamine-hydrolyzing) (EC 6.3.5.13). Genes: murT (ACGLYG10_3075, A0A1M4S3V3)
  beta-D-GlcNAc-(1->4)-Mur2Ac(oyl-L-Ala-gamma-D-Glu-L-Lys-D-Ala-D-Ala)-di-trans,octa-cis-undecaprenyl diphosphate + L-glutamine + ATP + H2O = beta-D-GlcNAc-(1->4)-Mur2Ac(oyl-L-Ala-D-isoglutaminyl-L-Lys-D-Ala-D-Ala)-di-trans,octa-cis-undecaprenyl diphosphate + L-glutamate + ADP + phosphate + H(+) [RHEA:57928]
  beta-D-GlcNAc-(1->4)-Mur2Ac(oyl-L-Ala-gamma-D-O-P-Glu-L-Lys-D-Ala-D-Ala)-di-trans,octa-cis-undecaprenyl diphosphate + NH4(+) = beta-D-GlcNAc-(1->4)-Mur2Ac(oyl-L-Ala-D-isoglutaminyl-L-Lys-D-Ala-D-Ala)-di-trans,octa-cis-undecaprenyl diphosphate + phosphate + H(+) [RHEA:57932]
  beta-D-GlcNAc-(1->4)-Mur2Ac(oyl-L-Ala-gamma-D-Glu-L-Lys-D-Ala-D-Ala)-di-trans,octa-cis-undecaprenyl diphosphate + ATP = beta-D-GlcNAc-(1->4)-Mur2Ac(oyl-L-Ala-gamma-D-O-P-Glu-L-Lys-D-Ala-D-Ala)-di-trans,octa-cis-undecaprenyl diphosphate + ADP [RHEA:59488]
Other members. Genes: ACGLYG10_0446 (A0A1M4RW91), ACGLYG10_0815 (A0A1M4RXB9), murE (ACGLYG10_2714, A0A1M4S2L2)
